Lipopolysaccharide biosynthesis in Polaromonas vacuolata

Class: Bacterial outer membrane biogenesis. Proteins placed by automatic annotation (unreviewed entries).

Member: 3-deoxy-8-phosphooctulonate synthase (EC 2.5.1.55). Genes: kdsA (HC248_02036, A0A6H2HB76)
  D-arabinose 5-phosphate + phosphoenolpyruvate + H2O = 3-deoxy-alpha-D-manno-2-octulosonate-8-phosphate + phosphate [RHEA:14053]
